Two-component system - Haloimpatiens sporogenes
KEGG pathway hspg02020
Organism: Haloimpatiens sporogenes (Prokaryotes > Bacteria > Clostridia > Haloimpatiens)
Genes are placed on KEGG's reference pathway by orthology. The organism may not use every step.
Only part of this genome's gene assignments is listed here.
Class: Environmental Information Processing > Signal transduction

Genes
* glsA (ACER0A_004055): glutaminase [K01425; EC 3.5.1.2]
* rpoN (ACER0A_011255): RNA polymerase sigma-54 factor [K03092]
* spo0A (ACER0A_007395): two-component system, response regulator, stage 0 sporulation protein A [K07699]
